SNARE interactions in vesicular transport - Malus domestica (apple)
KEGG pathway mdm04130
Organism: Malus domestica (apple) (Eukaryotes > Plants > Eudicots > Rose family)
Genes are placed on KEGG's reference pathway by orthology. The organism may not use every step.
Class: Genetic Information Processing > Folding, sorting and degradation

Interactions and regulation (reference wiring, genes placed by orthology):
* Key: -> activation, -| inhibition, => induced expression, =| repressed expression, --- binding, -+- dissociation, ..> indirect effect, -/- lost interaction, ... state change.
* 103401958 [SFT1] -> the complex of 103418404 [GOSR1]/103436090 [GOSR1] + 103424750 [STX5] group (103424750 [STX5], 103455121 [STX5], 108169431 [STX5], 114821568 [STX5])
* 103424106 [BET1] -> the complex of 103405194 [GOSR2] + 103424750 [STX5] group

Genes:
* 103401193: syntaxin-112-like [K08486]
* 103401366: LOW QUALITY PROTEIN: syntaxin-112 [K08486]
* 103404899: syntaxin-124-like [K08486]
* 103413446: syntaxin-132-like isoform X1 [K08486]
* 103413526: syntaxin-121-like [K08486]
* 103424293: syntaxin-121-like [K08486]
* 103434723: syntaxin-124-like [K08486]
* 103442593: syntaxin-132-like isoform X1 [K08486]
* 103446467: syntaxin-124 [K08486]
* 103449285: syntaxin-related protein KNOLLE [K08486]
* 103449568: syntaxin-121 [K08486]
* 103453889: syntaxin-132-like [K08486]
* 103454171: syntaxin-121-like [K08486]
* 114824089: syntaxin-121-like [K08486]
* 114824786: syntaxin-112-like [K08486]
* 103424750: syntaxin-32-like [K08490]
* 103455121: syntaxin-31 [K08490]
* 108169431: syntaxin-32 [K08490]
* 114821568: syntaxin-32-like [K08490]
* 103439118: syntaxin-81 [K08492]
* 103418404: Golgi SNAP receptor complex member 1-2 isoform X1 [K08495]
* 103436090: Golgi SNAP receptor complex member 1-2 [K08495]
* 103405194: Golgi SNAP receptor complex member 2 [K08496]
* 103438064: protein transport protein SEC20 [K08497]
* 103424106: bet1-like SNARE 1-1 isoform X3 [K08504]
* 103401958: protein transport protein SFT1 [K08505]
* 103428810: uncharacterized protein isoform X3 [K08507]
* 114822102: uncharacterized protein [K08507]
* 103415513: vesicle-associated membrane protein 711 [K08515]
* 103435262: vesicle-associated membrane protein 722-like [K08515]
* 103441481: vesicle-associated membrane protein 711 [K08515]
* 103443505: putative vesicle-associated membrane protein 726 [K08515]
* 103453374: vesicle-associated membrane protein 714 [K08515]
* 103454464: vesicle-associated membrane protein 724 [K08515]
